EMBL GEMs Corynebacterium stationis 622 DSM 20302: Phosphate and sulfur
Organism: Corynebacterium stationis 622 DSM 20302
4 reactions and 1 gene.
The model file names no subsystems; reactions are grouped by the subsystem or pathway that their identifiers have in BiGG, VMH, KEGG or MetaCyc, so a group may be only a fragment of its pathway.

1. FmnRD dependent monooxygenase  methanesulfonate
   Methanesulfonate + O2 + Flavin mononucleotide reduced → Formaldehyde + FMN + H+ + H2O + Sulfite  (cytosol)
   Genes: CSTAT_RS09710

2. Sulfite reductase  NADPH2, EC 1.8.1.2
   4 H+ + 3 NADPH + Sulfite → 3 H2O + Hydrogen sulfide + 3 NADP+  (cytosol)

3. FMN dependent monooxygenase  hexanesulfonate
   O2 + Flavin mononucleotide reduced + Hexanesulfonate → FMN + H+ + H2O + Sulfite + Hexanal  (cytosol)
   Genes: CSTAT_RS09710

4. FMN dependent monooxygenase  taurine
   O2 + Taurine + Flavin mononucleotide reduced → FMN + H+ + H2O + Sulfite + Aminoacetaldehyde  (cytosol)
   Genes: CSTAT_RS09710